Organism: Martinezella lusitana. Proteins placed by automatic annotation (unreviewed entries).

Sub-pathway: sirohydrochlorin from precorrin-2
Step 1 of 1: precorrin-2 dehydrogenase (EC 1.3.1.76). Genes: GA0061101_105223 (A0A1C3VGK3), GA0061101_11563 (A0A1C3WQI9), cobA (GR212_07410, A0A6L9U5D5), GGD46_003345 (A0A7X0IS69), GGD46_004794 (A0A7X0MEH7)
  precorrin-2 + NAD(+) = sirohydrochlorin + NADH + 2 H(+) [RHEA:15613]

Not placed at a step:
Other members. Genes: GA0061101_10619 (A0A1C3VPT9), cobA (GR212_16050, A0A6L9U591), GGD46_002378 (A0A7X0IR01)

Pathway: siroheme biosynthesis (porphyrin-containing compound metabolism) in Martinezella lusitana.
